DTTP biosynthesis in Rubripirellula reticaptiva

Class: Pyrimidine metabolism. Proteins placed by automatic annotation (unreviewed entries).

Member: thymidylate synthase (EC 2.1.1.45). Genes: thyA (Poly59_24020, A0A5C6F403)
  dUMP + (6R)-5,10-methylene-5,6,7,8-tetrahydrofolate = 7,8-dihydrofolate + dTMP [RHEA:12104]
